A KEGG organism pathway
Organism: Trueperella pyogenes TP6375 (Prokaryotes > Bacteria > Actinomycetota > Trueperella)
Projected from a reference pathway through KEGG orthologs, so not all of it need apply to this organism.

Reaction sequence 1
1) L-Proline => (S)-1-Pyrroline-5-carboxylate. L-Proline + Quinone <=> (S)-1-Pyrroline-5-carboxylate + Hydroquinone (R01253, EC 1.5.5.2). Catalysed by RHH-type transcriptional regulator, proline utilization regulon repressor / proline dehydrogenase / delta 1-pyrroline-5-carboxylate dehydrogenase: CQ11_05680.
2) (S)-1-Pyrroline-5-carboxylate <=> L-Glutamate 5-semialdehyde. L-Glutamate 5-semialdehyde <=> (S)-1-Pyrroline-5-carboxylate + H2O (R03314). Non-enzymatic.
3) L-Glutamate 5-semialdehyde => L-Glutamate. L-Glutamate 5-semialdehyde + NADP+ + H2O <=> L-Glutamate + NADPH + H+ (R13148, EC 1.2.1.88). Catalysed by RHH-type transcriptional regulator, proline utilization regulon repressor / proline dehydrogenase / delta 1-pyrroline-5-carboxylate dehydrogenase: CQ11_05680.

Further reactions
* L-Arginine <=> Guanidinoacetate. L-Arginine + Glycine <=> L-Ornithine + Guanidinoacetate (R00565, EC 2.1.4.1). Catalysed by glycine amidinotransferase: CQ11_05510.
* (S)-1-Pyrroline-5-carboxylate <=> L-Proline. L-Proline + NADP+ <=> (S)-1-Pyrroline-5-carboxylate + NADPH + H+ (R01251, EC 1.5.1.2). Catalysed by pyrroline-5-carboxylate reductase: CQ11_02160.
* (S)-1-Pyrroline-5-carboxylate <=> L-Proline. L-Proline + NAD+ <=> (S)-1-Pyrroline-5-carboxylate + NADH + H+ (R01248, EC 1.5.1.2). Catalysed by pyrroline-5-carboxylate reductase: CQ11_02160.
* 4-Aminobutanoate => 4-Guanidinobutanoate. L-Arginine + 4-Aminobutanoate <=> L-Ornithine + 4-Guanidinobutanoate (R01989, EC 2.1.4.1). Catalysed by glycine amidinotransferase: CQ11_05510.
* L-Glutamate 5-semialdehyde => L-Glutamate. L-Glutamate 5-semialdehyde + NAD+ + H2O <=> L-Glutamate + NADH + H+ (R00245, EC 1.2.1.88). Catalysed by RHH-type transcriptional regulator, proline utilization regulon repressor / proline dehydrogenase / delta 1-pyrroline-5-carboxylate dehydrogenase: CQ11_05680.
* (S)-1-Pyrroline-5-carboxylate => L-Glutamate. (S)-1-Pyrroline-5-carboxylate + NAD+ + 2 H2O <=> L-Glutamate + NADH + H+ (R00707, EC 1.2.1.88). Catalysed by RHH-type transcriptional regulator, proline utilization regulon repressor / proline dehydrogenase / delta 1-pyrroline-5-carboxylate dehydrogenase: CQ11_05680.
* L-1-Pyrroline-3-hydroxy-5-carboxylate => Hydroxyproline. Hydroxyproline + NAD+ <=> L-1-Pyrroline-3-hydroxy-5-carboxylate + NADH + H+ (R03291, EC 1.5.1.2). Catalysed by pyrroline-5-carboxylate reductase: CQ11_02160.
* L-1-Pyrroline-3-hydroxy-5-carboxylate => Hydroxyproline. Hydroxyproline + NADP+ <=> L-1-Pyrroline-3-hydroxy-5-carboxylate + NADPH + H+ (R03293, EC 1.5.1.2). Catalysed by pyrroline-5-carboxylate reductase: CQ11_02160.
* L-4-Hydroxyglutamate semialdehyde => L-erythro-4-Hydroxyglutamate. L-erythro-4-Hydroxyglutamate + NADH + H+ <=> L-4-Hydroxyglutamate semialdehyde + NAD+ + H2O (R05051, EC 1.2.1.88). Catalysed by RHH-type transcriptional regulator, proline utilization regulon repressor / proline dehydrogenase / delta 1-pyrroline-5-carboxylate dehydrogenase: CQ11_05680.
* L-erythro-4-Hydroxyglutamate => (4R)-4-Hydroxy-2-oxoglutarate. L-erythro-4-Hydroxyglutamate + 2-Oxoglutarate <=> (4R)-4-Hydroxy-2-oxoglutarate + L-Glutamate (R05052, EC 2.6.1.1). Catalysed by aspartate aminotransferase: CQ11_04870.
* L-1-Pyrroline-3-hydroxy-5-carboxylate => L-erythro-4-Hydroxyglutamate. L-1-Pyrroline-3-hydroxy-5-carboxylate + NAD+ + 2 H2O <=> L-erythro-4-Hydroxyglutamate + NADH + H+ (R04444, EC 1.2.1.88). Catalysed by RHH-type transcriptional regulator, proline utilization regulon repressor / proline dehydrogenase / delta 1-pyrroline-5-carboxylate dehydrogenase: CQ11_05680.
* L-1-Pyrroline-3-hydroxy-5-carboxylate => L-erythro-4-Hydroxyglutamate. L-1-Pyrroline-3-hydroxy-5-carboxylate + NADP+ + 2 H2O <=> L-erythro-4-Hydroxyglutamate + NADPH + H+ (R04445, EC 1.2.1.88). Catalysed by RHH-type transcriptional regulator, proline utilization regulon repressor / proline dehydrogenase / delta 1-pyrroline-5-carboxylate dehydrogenase: CQ11_05680.

This pathway is Arginine and proline metabolism - Trueperella pyogenes TP6375.
KEGG pathway tpy00330
Class: Metabolism > Amino acid metabolism

Modules complete in this genome
* Proline degradation, proline => glutamate (M00970)
